DTTP biosynthesis in Nocardioides psychrotolerans

Class: Pyrimidine metabolism. Proteins placed by automatic annotation (unreviewed entries).

Member: thymidylate synthase (EC 2.1.1.45). Genes: thyA (SAMN05216561_10523, A0A1I3FK62)
  dUMP + (6R)-5,10-methylene-5,6,7,8-tetrahydrofolate = 7,8-dihydrofolate + dTMP [RHEA:12104]
